One subsystem of EMBL GEMs Desulfitobacterium dichloroeliminans LMG P 21439, a genome-scale metabolic model of Desulfitobacterium dichloroeliminans LMG P 21439: 62 reactions and 64 genes.
The model file names no subsystems; reactions are grouped by the subsystem or pathway that their identifiers have in BiGG, VMH, KEGG or MetaCyc, so a group may be only a fragment of its pathway.

1. 2 Phosphoglycolate transport inout via proton symport
   H+ [extracellular space] + 2-Phosphoglycolate [extracellular space] <=> 2-Phosphoglycolate [cytosol] + H+ [cytosol]

2. 4 aminobenzoate extracellular to cytosol
   4-Aminobenzoate [extracellular space] <=> 4-Aminobenzoate [cytosol]

3. L-alanine transport via ABC system
   ATP [cytosol] + H2O [cytosol] + L-Alanine [extracellular space] => ADP [cytosol] + L-Alanine [cytosol] + H+ [cytosol] + Phosphate [cytosol]
   Genes: (WP_015263002.1 and WP_015263414.1 and WP_015263840.1 and WP_015263841.1 and WP_015263842.1) or (WP_015263839.1 and WP_015263840.1 and WP_015263841.1 and WP_015263842.1 and WP_015263843.1)

4. Calcium efflux  via ABC system, EC 3.6.3, 3.6.3.8
   ATP [cytosol] + Calcium [cytosol] + H2O [cytosol] => ADP [cytosol] + H+ [cytosol] + Phosphate [cytosol] + Calcium [extracellular space]
   Genes: WP_015263137.1

5. Cadmium transport out via ABC system, EC 3.6.3.46
   ATP [cytosol] + Cadmium [cytosol] + H2O [cytosol] => ADP [cytosol] + H+ [cytosol] + Phosphate [cytosol] + Cadmium [extracellular space]
   Genes: WP_015261289.1 or WP_015261622.1

6. Cadminum transport out via antiport
   Cadmium [cytosol] + H+ [extracellular space] + Potassium [extracellular space] => H+ [cytosol] + Potassium [cytosol] + Cadmium [extracellular space]
   Genes: WP_015261867.1

7. Choline sulfate transport in via ABC system
   ATP [cytosol] + H2O [cytosol] + Choline sulfate [extracellular space] => ADP [cytosol] + H+ [cytosol] + Phosphate [cytosol] + Choline sulfate [cytosol]

8. Citrate transport in via Ni complex
   Citrate [extracellular space] + H+ [extracellular space] + Nickel [extracellular space] => Citrate [cytosol] + H+ [cytosol] + Nickel [cytosol]

9. Cobalt transport via ABC system
   ATP [cytosol] + H2O [cytosol] + Co2+ [extracellular space] => ADP [cytosol] + Co2+ [cytosol] + H+ [cytosol] + Phosphate [cytosol]
   Genes: WP_015262234.1 and WP_015262235.1 and WP_015262236.1

10. Cytosine transport in via proton symport
   Cytosine [extracellular space] + H+ [extracellular space] => Cytosine [cytosol] + H+ [cytosol]

11. Copper export via ATPase, EC 3.6.3.4
   ATP [cytosol] + Cu2+ [cytosol] + H2O [cytosol] => ADP [cytosol] + H+ [cytosol] + Phosphate [cytosol] + Cu2+ [extracellular space]
   Genes: WP_015261673.1

12. Diacetyl transport out via proton antiport
   H+ [extracellular space] + Diacetyl [cytosol] => H+ [cytosol] + Diacetyl [extracellular space]

13. D-alanine transport via proton symport
   D-Alanine [extracellular space] + H+ [extracellular space] <=> D-Alanine [cytosol] + H+ [cytosol]
   Genes: WP_015263825.1

14. Dodecanoate transport via proton symport
   Dodecanoate (n-C12:0) [periplasm] + H+ [periplasm] => Dodecanoate (n-C12:0) [cytosol] + H+ [cytosol]

15. Dipeptide transport via ABC system  cgly
   ATP [cytosol] + H2O [cytosol] + Cys-Gly [extracellular space] => ADP [cytosol] + Cys-Gly [cytosol] + H+ [cytosol] + Phosphate [cytosol]
   Genes: WP_015262517.1 and WP_015262519.1 and WP_015262520.1 and WP_015262521.1

16. D-serine transport via proton symport
   H+ [extracellular space] + D-Serine [extracellular space] <=> H+ [cytosol] + D-Serine [cytosol]
   Genes: WP_015263825.1

17. Iron (II) transport via ABC system
   ATP [cytosol] + H2O [cytosol] + Fe2+ [extracellular space] => ADP [cytosol] + Fe2+ [cytosol] + H+ [cytosol] + Phosphate [cytosol]
   Genes: WP_015260841.1 or WP_015263355.1 or WP_015263397.1 or (WP_015262795.1 and WP_015262796.1)

18. Galactitol transport via PEP:Pyr PTS
   Phosphoenolpyruvate [cytosol] + Galactitol [extracellular space] => Galactitol 1-phosphate [cytosol] + Pyruvate [cytosol]

19. D-galacturonate transport via proton symport, reversible
   D-Galacturonate [extracellular space] + H+ [extracellular space] <=> D-Galacturonate [cytosol] + H+ [cytosol]
   Genes: WP_015261987.1

20. D-gluconate transport via proton symport, reversible
   D-Gluconate [extracellular space] + H+ [extracellular space] <=> D-Gluconate [cytosol] + H+ [cytosol]

21. D-glucuronate transport via proton symport, reversible
   D-Glucuronate [extracellular space] + H+ [extracellular space] <=> D-Glucuronate [cytosol] + H+ [cytosol]
   Genes: WP_015261987.1

22. L-glutamate transport via ABC system, EC 3.6.3.21
   ATP [cytosol] + H2O [cytosol] + L-Glutamate [extracellular space] => ADP [cytosol] + L-Glutamate [cytosol] + H+ [cytosol] + Phosphate [cytosol]
   Genes: WP_015263750.1 and WP_015263751.1

23. L glutamate transport via proton symport  reversible
   L-Glutamate [extracellular space] + H+ [extracellular space] <=> L-Glutamate [cytosol] + H+ [cytosol]
   Genes: WP_015260679.1 or WP_015260762.1

24. Na+/glutamate symport
   L-Glutamate [extracellular space] + Sodium [extracellular space] => L-Glutamate [cytosol] + Sodium [cytosol]
   Genes: WP_015260762.1

25. Glycine betaine transport via proton symport, reversible
   Glycine betaine [extracellular space] + H+ [extracellular space] <=> Glycine betaine [cytosol] + H+ [cytosol]

26. Hexadecanoate transport via proton symport
   H+ [periplasm] + Hexadecanoate (n-C16:0) [periplasm] => H+ [cytosol] + Hexadecanoate (n-C16:0) [cytosol]
   Genes: WP_041219570.1

27. Indoleacetaldehyde transport  extracellular
   Indole 3 acetaldehyde [cytosol] <=> Indole 3 acetaldehyde [extracellular space]

28. L-isoleucine transport via ABC system
   ATP [cytosol] + H2O [cytosol] + L-Isoleucine [extracellular space] => ADP [cytosol] + H+ [cytosol] + L-Isoleucine [cytosol] + Phosphate [cytosol]
   Genes: (WP_015263002.1 and WP_015263414.1 and WP_015263840.1 and WP_015263841.1 and WP_015263842.1) or (WP_015263839.1 and WP_015263840.1 and WP_015263841.1 and WP_015263842.1 and WP_015263843.1)

29. L isoleucine reversible transport via proton symport
   H+ [extracellular space] + L-Isoleucine [extracellular space] <=> H+ [cytosol] + L-Isoleucine [cytosol]
   Genes: WP_015262032.1 or (WP_015262858.1 and WP_015262859.1)

30. L-leucine transport via ABC system
   ATP [cytosol] + H2O [cytosol] + L-Leucine [extracellular space] => ADP [cytosol] + H+ [cytosol] + L-Leucine [cytosol] + Phosphate [cytosol]
   Genes: (WP_015263002.1 and WP_015263414.1 and WP_015263840.1 and WP_015263841.1 and WP_015263842.1) or (WP_015263839.1 and WP_015263840.1 and WP_015263841.1 and WP_015263842.1 and WP_015263843.1)

31. L leucine reversible transport via proton symport
   H+ [extracellular space] + L-Leucine [extracellular space] <=> H+ [cytosol] + L-Leucine [cytosol]
   Genes: WP_015262032.1 or (WP_015262858.1 and WP_015262859.1)

32. D malate transport in via proton symport
   H+ [extracellular space] + D-Malate [extracellular space] => H+ [cytosol] + D-Malate [cytosol]

33. Maltose transport via ABC system, EC 3.6.3.19
   ATP [cytosol] + H2O [cytosol] + Maltose [extracellular space] => ADP [cytosol] + H+ [cytosol] + Maltose [cytosol] + Phosphate [cytosol]

34. L-methionine transport via ABC system
   ATP [cytosol] + H2O [cytosol] + L-Methionine [extracellular space] => ADP [cytosol] + H+ [cytosol] + L-Methionine [cytosol] + Phosphate [cytosol]
   Genes: WP_015261737.1 and WP_015261738.1 and WP_015261739.1

35. Magnesium transport via ABC system, EC 3.6.3.2
   ATP [cytosol] + H2O [cytosol] + Magnesium [extracellular space] => ADP [cytosol] + H+ [cytosol] + Magnesium [cytosol] + Phosphate [cytosol]
   Genes: WP_015262818.1

36. Manganese transport via ABC system, EC 3.6.3.35
   ATP [cytosol] + H2O [cytosol] + Mn2+ [extracellular space] => ADP [cytosol] + H+ [cytosol] + Mn2+ [cytosol] + Phosphate [cytosol]
   Genes: WP_015262497.1 and WP_015262498.1 and WP_015262499.1

37. Molybdate transport via ABC system, EC 3.6.3.29
   ATP [cytosol] + H2O [cytosol] + Molybdate [extracellular space] => ADP [cytosol] + H+ [cytosol] + Molybdate [cytosol] + Phosphate [cytosol]
   Genes: (WP_015263649.1 and WP_015263650.1 and WP_015263651.1) or (WP_015263649.1 and WP_015263650.1 and WP_015263651.1 and WP_015263652.1)

38. Methanesulfonate transport via ABC system
   ATP [cytosol] + H2O [cytosol] + Methanesulfonate [extracellular space] => ADP [cytosol] + H+ [cytosol] + Methanesulfonate [cytosol] + Phosphate [cytosol]
   Genes: WP_015260818.1 and WP_015263407.1 and WP_041219195.1

39. O-antigen unit (O5) translocase
   H+ [periplasm] + Undecaprenyl diphosphate galactose-rhamnose-mannose-abequose-acetyl [cytosol] => H+ [cytosol] + Undecaprenyl diphosphate galactose-rhamnose-mannose-abequose-acetyl [periplasm]

40. O-antigen unit (O5) translocase
   Undecaprenyl diphosphate galactose-rhamnose-mannose-abequose-acetyl [periplasm] => Undecaprenyl diphosphate galactose-rhamnose-mannose-abequose-acetyl [extracellular space]

41. Octadecanoate transport via proton symport
   H+ [periplasm] + Octadecanoate (n-C18:0) [periplasm] => H+ [cytosol] + Octadecanoate (n-C18:0) [cytosol]

42. PACt2r
   H+ [extracellular space] + Phenylacetic acid [extracellular space] <=> H+ [cytosol] + Phenylacetic acid [cytosol]

43. L phenylalanine reversible transport via proton symport
   H+ [extracellular space] + L-Phenylalanine [extracellular space] <=> H+ [cytosol] + L-Phenylalanine [cytosol]

44. Phosphate transport via ABC system, EC 3.6.3.27
   ATP [cytosol] + H2O [cytosol] + Phosphate [extracellular space] => ADP [cytosol] + H+ [cytosol] + 2 Phosphate [cytosol]
   Genes: WP_015261506.1 and WP_015261507.1 and WP_015261508.1 and WP_015261509.1

45. Phosphate transport in/out via three Na+ symporter
   3 Sodium [extracellular space] + Phosphate [extracellular space] => 3 Sodium [cytosol] + Phosphate [cytosol]
   Genes: WP_015263208.1 or WP_041219584.1

46. Raffinose transport in via proton symport
   H+ [extracellular space] + Raffinose [extracellular space] => H+ [cytosol] + Raffinose [cytosol]

47. Sulfate transport in via proton symport
   H+ [extracellular space] + Sulfate [extracellular space] => H+ [cytosol] + Sulfate [cytosol]
   Genes: WP_015262444.1

48. Spermidine transport via ABC system, EC 3.6.3.31
   ATP [cytosol] + H2O [cytosol] + Spermidine [extracellular space] => ADP [cytosol] + H+ [cytosol] + Phosphate [cytosol] + Spermidine [cytosol]
   Genes: WP_015262154.1 and WP_015262155.1 and WP_015262156.1 and WP_015262157.1

49. Sulfur diffusion
   Sulfur [extracellular space] <=> Sulfur [cytosol]
   Genes: none (spontaneous)

50. Sucrose transport via PEP:Pyr PTS
   Phosphoenolpyruvate [cytosol] + Sucrose [extracellular space] => Pyruvate [cytosol] + Sucrose 6-phosphate [cytosol]

51. Sulfate transport via ABC system, EC 3.6.3.25
   ATP [cytosol] + H2O [cytosol] + Sulfate [extracellular space] => ADP [cytosol] + H+ [cytosol] + Phosphate [cytosol] + Sulfate [cytosol]
   Genes: WP_015261114.1

52. Tartrate/succinate antiporter
   Succinate [cytosol] + L-tartrate [extracellular space] <=> L-tartrate [cytosol] + Succinate [extracellular space]

53. Tetradecanoate transport via proton symport
   H+ [periplasm] + Tetradecanoate (n-C14:0) [periplasm] => H+ [cytosol] + Tetradecanoate (n-C14:0) [cytosol]

54. Uracil transport in via proton symport
   H+ [extracellular space] + Uracil [extracellular space] => H+ [cytosol] + Uracil [cytosol]
   Genes: WP_015261459.1 or WP_015263123.1

55. Urate permease
   H+ [extracellular space] + Urate [extracellular space] <=> H+ [cytosol] + Urate [cytosol]
   Genes: WP_015263632.1

56. L-valine transport via ABC system
   ATP [cytosol] + H2O [cytosol] + L-Valine [extracellular space] => ADP [cytosol] + H+ [cytosol] + Phosphate [cytosol] + L-Valine [cytosol]
   Genes: (WP_015263002.1 and WP_015263414.1 and WP_015263840.1 and WP_015263841.1 and WP_015263842.1) or (WP_015263839.1 and WP_015263840.1 and WP_015263841.1 and WP_015263842.1 and WP_015263843.1)

57. L valine reversible transport via proton symport
   H+ [extracellular space] + L-Valine [extracellular space] <=> H+ [cytosol] + L-Valine [cytosol]
   Genes: WP_015262032.1 or (WP_015262858.1 and WP_015262859.1)

58. Xanthine transport in via proton symport
   H+ [extracellular space] + Xanthine [extracellular space] => H+ [cytosol] + Xanthine [cytosol]
   Genes: WP_015263632.1

59. Nitrite transport in via proton symport, reversible
   H+ [extracellular space] + Nitrite [extracellular space] <=> H+ [cytosol] + Nitrite [cytosol]

60. Nitrate transport in via nitrite antiport
   Nitrite [cytosol] + Nitrate [extracellular space] => Nitrate [cytosol] + Nitrite [extracellular space]
   Genes: WP_015260946.1

61. Zinc transport out via antiport
   Zinc [cytosol] + H+ [extracellular space] + Potassium [extracellular space] => H+ [cytosol] + Potassium [cytosol] + Zinc [extracellular space]
   Genes: WP_015261867.1

62. Zinc transport via ABC system, EC 3.6.3.5
   ATP [cytosol] + H2O [cytosol] + Zinc [extracellular space] => ADP [cytosol] + H+ [cytosol] + Phosphate [cytosol] + Zinc [cytosol]
   Genes: WP_015262497.1 and WP_015262498.1 and WP_015262499.1

Genes: WP_015263002.1, WP_015263414.1, WP_015263840.1, WP_015263841.1, WP_015263842.1, WP_015263839.1, WP_015263843.1, WP_015263137.1, WP_015261289.1, WP_015261622.1, WP_015261867.1, WP_015262234.1, WP_015262235.1, WP_015262236.1, WP_015261673.1, WP_015263825.1, WP_015262517.1, WP_015262519.1, WP_015262520.1, WP_015262521.1, WP_015260841.1, WP_015263355.1, WP_015263397.1, WP_015262795.1, WP_015262796.1, WP_015261987.1, WP_015263750.1, WP_015263751.1, WP_015260679.1, WP_015260762.1, WP_041219570.1, WP_015262032.1, WP_015262858.1, WP_015262859.1, WP_015261737.1, WP_015261738.1, WP_015261739.1, WP_015262818.1, WP_015262497.1, WP_015262498.1, WP_015262499.1, WP_015263649.1, WP_015263650.1, WP_015263651.1, WP_015263652.1, WP_015260818.1, WP_015263407.1, WP_041219195.1, WP_015260946.1, WP_015261506.1, WP_015261507.1, WP_015261508.1, WP_015261509.1, WP_015263208.1, WP_041219584.1, WP_015262444.1, WP_015262154.1, WP_015262155.1, WP_015262156.1, WP_015262157.1, WP_015261114.1, WP_015261459.1, WP_015263123.1, WP_015263632.1

Subsystem: Transport